Organism: Algisphaera agarilytica. Proteins placed by automatic annotation (unreviewed entries).

Sub-pathway: malonyl-CoA from acetyl-CoA
Step 1 of 1: biotin carboxylase (EC 6.3.4.14). Genes: HNQ40_002900 (A0A7X0HB12)
  N(6)-biotinyl-L-lysyl-[protein] + hydrogencarbonate + ATP = N(6)-carboxybiotinyl-L-lysyl-[protein] + ADP + phosphate + H(+) [RHEA:13501]
Step 1 of 1: acetyl-CoA carboxytransferase (EC 2.1.3.15). Genes: accA (HNQ40_002991, A0A7X0HB71), accD (HNQ40_000403, A0A7X0LJ89)
  N(6)-carboxybiotinyl-L-lysyl-[protein] + acetyl-CoA = N(6)-biotinyl-L-lysyl-[protein] + malonyl-CoA [RHEA:54728]

Pathway: malonyl-CoA biosynthesis (lipid metabolism) in Algisphaera agarilytica.
